NAD(+) biosynthesis in Eudyptes filholi

Class: Cofactor biosynthesis. Proteins placed by automatic annotation (unreviewed entries).

Sub-pathway: nicotinamide D-ribonucleotide from 5-phospho-alpha-D-ribose 1-diphosphate and nicotinamide
Step 1 of 1: nicotinamide phosphoribosyltransferase (EC 2.4.2.12). Genes: NAMPT (FQV13_0012134, A0A8K0BXZ5)
  beta-nicotinamide D-ribonucleotide + diphosphate = 5-phospho-alpha-D-ribose 1-diphosphate + nicotinamide + H(+) [RHEA:16149]

Sub-pathway: nicotinate D-ribonucleotide from nicotinate
Step 1 of 1: nicotinate phosphoribosyltransferase (EC 6.3.4.21). Genes: naprt (FQV13_0005952, A0A8K0BEB4)
  5-phospho-alpha-D-ribose 1-diphosphate + nicotinate + ATP + H2O = nicotinate beta-D-ribonucleotide + ADP + phosphate + diphosphate [RHEA:36163]

Sub-pathway: deamido-NAD(+) from nicotinate D-ribonucleotide
Step 1 of 1: nicotinate-nucleotide adenylyltransferase (EC 2.7.7.18); nicotinamide-nucleotide adenylyltransferase (EC 2.7.7.1). Genes: Nmnat3 (FQV13_0012981, A0A8K0BBT5), Nmnat1 (FQV13_0011616, A0A8K0BWA8)
  nicotinate beta-D-ribonucleotide + ATP + H(+) = deamido-NAD(+) + diphosphate [RHEA:22860]
  beta-nicotinamide D-ribonucleotide + ATP + H(+) = diphosphate + NAD(+) [RHEA:21360]

Not placed at a step:
Other members. Genes: NADSYN1 (FQV13_0004896, A0A8K0FPU8)
